Organism: Algoriphagus chordae. Proteins placed by automatic annotation (unreviewed entries).

Member: 3-hydroxyacyl-CoA dehydrogenase (EC 1.1.1.35). Genes: LV85_00138 (A0A2W7RBR0)
  a (3S)-3-hydroxyacyl-CoA + NAD(+) = a 3-oxoacyl-CoA + NADH + H(+) [RHEA:22432]

Pathway: fatty acid beta-oxidation (lipid metabolism) in Algoriphagus chordae.
